Organism: Solanum lycopersicum
Source: MapMan bin assignment (PLAZA 5.0)

Genes assigned to this bin (2):
- LOC101245553 (2-methylacyl-CoA dehydrogenase, mitochondrial)
- LOC101252846 (isovaleryl-CoA dehydrogenase, mitochondrial)

MapMan bin: Amino acid metabolism > degradation > branched-chain amino acid > isovaleryl-CoA-dehydrogenase (IVDH)
Identifier: 4.2.7.3
Parent bin: Amino acid metabolism > degradation > branched-chain amino acid
